Organism: Actinoplanes utahensis. Proteins placed by automatic annotation (unreviewed entries).

Sub-pathway: phenylpyruvate from prephenate
Step 1 of 1: prephenate dehydratase (EC 4.2.1.51). Genes: pheA (MB27_37435, A0A0A6UA47)
  prephenate + H(+) = 3-phenylpyruvate + CO2 + H2O [RHEA:21648]

Pathway: L-phenylalanine biosynthesis (amino-acid biosynthesis) in Actinoplanes utahensis.
